Degradation of flavonoids - Chitinophaga sancti
KEGG pathway csac00946
Organism: Chitinophaga sancti (Prokaryotes > Bacteria > Bacteroidota > Chitinophaga)
The steps and any description are KEGG's general ones. This genome's genes are matched to them by orthology.
Class: Metabolism > Biosynthesis of other secondary metabolites

Reactions
- Daidzin => Daidzein. Daidzin + H2O <=> Daidzein + beta-D-Glucose (R13051, EC 3.2.1.21). Catalysed by beta-glucosidase: SIO70_01920, SIO70_03175, bglX (SIO70_10495), SIO70_13625, SIO70_17950, SIO70_19955, SIO70_23340, SIO70_25295; beta-glucosidase: SIO70_10600.
- Genistin => Genistein. Genistin + H2O <=> Genistein + beta-D-Glucose (R13052, EC 3.2.1.21). Catalysed by beta-glucosidase: SIO70_01920, SIO70_03175, bglX, SIO70_13625, SIO70_17950, SIO70_19955, SIO70_23340, SIO70_25295; beta-glucosidase: SIO70_10600.
- Rutin => Isoquercitrin. Rutin + H2O <=> Isoquercitrin + beta-L-Rhamnose (R13063, EC 3.2.1.40). Catalysed by alpha-L-rhamnosidase: SIO70_00935, SIO70_09920, SIO70_10260, SIO70_10430.
- Isoquercitrin => Quercetin. Isoquercitrin + H2O <=> Quercetin + beta-D-Glucose (R13065, EC 3.2.1.21). Catalysed by beta-glucosidase: SIO70_01920, SIO70_03175, bglX, SIO70_13625, SIO70_17950, SIO70_19955, SIO70_23340, SIO70_25295; beta-glucosidase: SIO70_10600.
- Naringin => Naringenin 7-O-beta-D-glucoside. Naringin + H2O <=> Naringenin 7-O-beta-D-glucoside + beta-L-Rhamnose (R13064, EC 3.2.1.40). Catalysed by alpha-L-rhamnosidase: SIO70_00935, SIO70_09920, SIO70_10260, SIO70_10430.
- Naringenin 7-O-beta-D-glucoside => Naringenin. Naringenin 7-O-beta-D-glucoside + H2O <=> Naringenin + beta-D-Glucose (R13081, EC 3.2.1.21). Catalysed by beta-glucosidase: SIO70_01920, SIO70_03175, bglX, SIO70_13625, SIO70_17950, SIO70_19955, SIO70_23340, SIO70_25295; beta-glucosidase: SIO70_10600.
